A KEGG organism pathway
Organism: Mycolicibacterium duvalii (Prokaryotes > Bacteria > Actinomycetota > Mycolicibacterium)
The steps and any description are KEGG's general ones. This genome's genes are matched to them by orthology.
Only part of this genome's gene assignments is listed here.

Reaction sequence 1 (genes listed for only part of it)
1) D-Glucose 1-phosphate => dTDP-glucose. Reaction R02328.
2) dTDP-glucose => dTDP-4-oxo-6-deoxy-D-glucose. dTDP-glucose <=> dTDP-4-oxo-6-deoxy-D-glucose + H2O (R06513, EC 4.2.1.46). Catalysed by dTDP-glucose 4,6-dehydratase: rmlB (MDUV_33680).
3) dTDP-4-oxo-6-deoxy-D-glucose <=> dTDP-4-dehydro-beta-L-rhamnose (R06514, EC 5.1.3.13). Catalysed by dTDP-4-dehydrorhamnose 3,5-epimerase: rmlC (MDUV_33690).
4) dTDP-4-dehydro-beta-L-rhamnose => dTDP-L-rhamnose. dTDP-L-rhamnose + NADP+ <=> dTDP-4-dehydro-beta-L-rhamnose + NADPH + H+ (R02777, EC 1.1.1.133). Catalysed by dTDP-4-dehydrorhamnose reductase: rmlD (MDUV_28130).

Further reactions
* D-Glucose 1-phosphate <=> D-Glucose 6-phosphate (R08639, EC 5.4.2.2). Catalysed by phosphoglucomutase: pgm (MDUV_25480).
* D-Glucose 6-phosphate <=> 1D-myo-Inositol 3-phosphate (R07324, EC 5.5.1.4). Catalysed by myo-inositol-1-phosphate synthase: ino1 (MDUV_43060).

The pathway described above: Streptomycin biosynthesis - Mycolicibacterium duvalii
KEGG pathway mdu00521
Class: Metabolism > Biosynthesis of other secondary metabolites

Streptomycin is an aminocyclitol-aminoglycoside antibiotic produced by Streptomyces griseus. Streptomycin consists of aminocyclitol (streptidine), 6-deoxyhexose (streptose), and N-methyl-L-glucosamine moieties, which are formed by independent biosynthetic pathways. All of the moieties are derived from D-glucose. The streptidine moiety is synthesized via myo-inositol, which is then oxidized at C-1 and transaminated to give scyllo-inosamine. After phosphorylation, the compound is transamidinated by arginine. The same procedure is repeated at the C-3 position. The streptose moiety is made from D-glucose via a dTDP-glucose pathway. The exact biosynthetic route for the N-methyl-L-glucosamine moiety is unknown, though the biosynthetic gene cluster have been proposed.

Modules complete in this genome
* dTDP-L-Rha biosynthesis, Glc-1P => dTDP-L-Rha (M00793)
